One subsystem of AGORA2 Agrobacterium tumefaciens F2, a genome-scale metabolic model of Agrobacterium tumefaciens F2, version 2.01: 18 reactions and 30 genes.

1. ATP phosphoribosyltransferase, EC 2.4.2.17
   ATP + 5-Phospho-alpha-D-ribose 1-diphosphate => Diphosphate + 1-(5-Phosphoribosyl)-ATP  (cytosol)
   Genes: 1050720.3.peg.1286 or 1050720.3.peg.1287 or 1050720.3.peg.677

2. phosphoribosyl-ATP pyrophosphatase, EC 3.6.1.31
   H2O + 1-(5-Phosphoribosyl)-ATP => H+ + Diphosphate + 1-(5-Phosphoribosyl)-AMP  (cytosol)
   Genes: g.23531.CDS.2154 and g.23531.CDS.227

3. phosphoribosyl-AMP cyclohydrolase, EC 3.5.4.19
   H2O + 1-(5-Phosphoribosyl)-AMP => 1-(5-Phosphoribosyl)-5-[(5-phosphoribosylamino)methylideneamino]imidazole-4-carboxamide  (cytosol)
   Genes: (g.23531.CDS.227 and g.23531.CDS.2154) or g.23531.CDS.4806

4. 1-(5-phosphoribosyl)-5-[(5-phosphoribosylamino)methylideneamino)imidazole-4-carboxamide isomerase, EC 5.3.1.16
   1-(5-Phosphoribosyl)-5-[(5-phosphoribosylamino)methylideneamino]imidazole-4-carboxamide <=> 5-[(5-phospho-1-deoxyribulos-1-ylamino)methylideneamino]-1-(5-phosphoribosyl)imidazole-4-carboxamide  (cytosol)
   Genes: g.23531.CDS.813

5. Imidazole-glycerol-3-phosphate synthase, EC 2.4.2.-
   L-glutamine + 5-[(5-phospho-1-deoxyribulos-1-ylamino)methylideneamino]-1-(5-phosphoribosyl)imidazole-4-carboxamide => 5-Amino-1-(5-Phospho-D-ribosyl)imidazole-4-carboxamide + D-erythro-1-(Imidazol-4-yl)glycerol 3-phosphate + L-glutamate + H+  (cytosol)
   Genes: 1050720.3.peg.678

6. imidazoleglycerol-phosphate dehydratase, EC 4.2.1.19
   D-erythro-1-(Imidazol-4-yl)glycerol 3-phosphate => H2O + 3-(Imidazol-4-yl)-2-oxopropyl phosphate  (cytosol)
   Genes: 1050720.3.peg.680

7. Histidinol-phosphate aminotransferase (EC 2.6.1.9)
   2-Oxoglutarate + L-Histidinol phosphate <=> L-glutamate + 3-(Imidazol-4-yl)-2-oxopropyl phosphate  (cytosol)
   Genes: 1050720.3.peg.2831

8. Nforglu[c] amidohydrolase, EC 3.5.1.68
   H2O + N-Formyl-L-glutamate <=> Formate + L-glutamate  (cytosol)
   Genes: g.23531.CDS.3576 or g.23531.CDS.3473

9. histidinol-phosphatase, EC 3.1.3.15
   H2O + L-Histidinol phosphate => L-Histidinol + phosphate  (cytosol)
   Genes: 1050720.3.peg.3293

10. histidinol dehydrogenase, EC 1.1.1.23
   H2O + L-Histidinol + 2 NAD+ => 3 H+ + L-histidine + 2 NADH  (cytosol)
   Genes: 1050720.3.peg.1139 or 1050720.3.peg.675

11. Histidase, EC 4.3.1.3
   L-histidine => Ammonium + Urocanate  (cytosol)
   Genes: g.23531.CDS.3371 or g.23531.CDS.3352

12. Urocanase, EC 4.2.1.49
   H2O + Urocanate => 4-Imidazolone-5-propanoate  (cytosol)
   Genes: (g.23531.CDS.3180 or g.23531.CDS.2966) or g.23531.CDS.3448

13. Imidazolonepropionase, EC 3.5.2.7
   4-Imidazolone-5-propanoate + H2O => N-Formimidoyl-L-glutamate + H+  (cytosol)
   Genes: g.23531.CDS.3797 or g.23531.CDS.3568

14. formimidoylglutamase, EC 3.5.3.8
   N-Formimidoyl-L-glutamate + H2O + H+ => Formamide + L-glutamate  (cytosol)
   Genes: g.23531.CDS.214

15. N-Formimino-L-glutamate iminohydrolase, EC 3.5.3.8
   N-Formimidoyl-L-glutamate + H2O + H+ <=> N-Formyl-L-glutamate + Ammonium  (cytosol)
   Genes: g.23531.CDS.3671

16. L-histidinol:NAD+ oxidoreductase
   L-Histidinol + NAD+ <=> H+ + L-Histidinal + NADH  (cytosol)
   Genes: g.23531.CDS.1303 or g.23531.CDS.1303

17. L-histidinal:NAD+ oxidoreductase
   H2O + L-Histidinal + NAD+ => 2 H+ + L-histidine + NADH  (cytosol)
   Genes: g.23531.CDS.1303 or g.23531.CDS.1303

18. Imidazole Acetaldeyde Dehydrogenase, EC 1.2.1.3
   H2O + imidazole-4-acetaldehyde + NAD+ => 2 H+ + imidazol-4-ylacetate + NADH  (cytosol)
   Genes: g.23531.CDS.1196 or g.23531.CDS.4369 or g.23531.CDS.1404 or g.23531.CDS.5231 or g.23531.CDS.4661

Subsystem: Histidine metabolism